Fatty acid beta-oxidation in Streptomyces stelliscabiei

Class: Lipid metabolism. Proteins placed by automatic annotation (unreviewed entries).

Member: 3-hydroxyacyl-CoA dehydrogenase (EC 1.1.1.35). Genes: H4687_007055 (A0A8I0P703), H4687_007834 (A0A8I0PBB4)
  a (3S)-3-hydroxyacyl-CoA + NAD(+) = a 3-oxoacyl-CoA + NADH + H(+) [RHEA:22432]
